stellatic acid biosynthesis in Chordaria linearis
Subsystem of 16bestgem Chordaria linearis, a genome-scale metabolic model of Chordaria linearis. It holds 3 reactions and 28 genes.

1. prenyltransferase
   prenyl diphosphate + 3-methylbut-3-en-1-yl diphosphate -> geranyl diphosphate + diphosphate  (cytosol)
   Genes: (C_linearis_contig21_5453_1) or (C_linearis_contig72_14865_1) or (C_linearis_contig28_7183_1) or (C_linearis_contig62_13479_1) or (C_linearis_contig3_7585_1) or (C_linearis_contig45_10918_1) or (C_linearis_contig14_2764_1) or (C_linearis_contig6_13180_1 and C_linearis_contig34_8880_1) or (C_linearis_contig75_15109_1) or (C_linearis_contig63_13609_1) or (C_linearis_contig25_6437_1) or (C_linearis_contig6_13180_1) or (C_linearis_contig1_355_1) or (C_linearis_contig9_16699_1) or (C_linearis_contig5_11629_1) or (C_linearis_contig20_5064_1) or (C_linearis_contig22_5559_1) or (C_linearis_contig51_12003_1) or (C_linearis_contig34_8880_1) or (C_linearis_contig47_11076_1) or (C_linearis_contig96_17036_1) or (C_linearis_contig36_9097_1) or (C_linearis_contig44_10851_1) or (C_linearis_contig68_14128_1) or (C_linearis_contig50_11795_1) or (C_linearis_contig88_16370_1) or (C_linearis_contig8_15487_1) or (C_linearis_contig79_15380_1) or (C_linearis_contig17_3958_1)

2. geranyltranstransferase
   geranyl diphosphate + 3-methylbut-3-en-1-yl diphosphate -> (2E,6E)-farnesyl diphosphate + diphosphate  (cytosol)
   Genes: (C_linearis_contig45_10918_1) or (C_linearis_contig51_12003_1) or (C_linearis_contig96_17036_1) or (C_linearis_contig5_11629_1) or (C_linearis_contig3_7585_1) or (C_linearis_contig36_9097_1)

3. farnesyltranstransferase
   (2E,6E)-farnesyl diphosphate + 3-methylbut-3-en-1-yl diphosphate -> geranylgeranyl diphosphate + diphosphate  (cytosol)
   Genes: (C_linearis_contig96_17036_1) or (C_linearis_contig5_11629_1) or (C_linearis_contig3_7585_1) or (C_linearis_contig21_5453_1) or (C_linearis_contig62_13479_1) or (C_linearis_contig14_2764_1) or (C_linearis_contig75_15109_1) or (C_linearis_contig51_12003_1)